Erythritol degradation in Allosphingosinicella indica

Class: Carbohydrate metabolism. Proteins placed by automatic annotation (unreviewed entries).

Member: L-erythrulose-1-phosphate isomerase (EC 5.3.1.33). Genes: tpiA (SAMN06295910_2325, A0A1X7GWG4)
  L-erythrulose 1-phosphate = D-erythrulose 4-phosphate [RHEA:49588]
